Cux1
Organism: Rattus norvegicus (translated from human by orthology)
Identifier: A0A8I6G4D0

Regulation collected from pathway and interaction resources:
- Cdk1 (Cyclin-dependent kinase 1) inhibits Cux1 [HPRD, NetworKIN, PhosphoPoint, PhosphoSite, RLIMS-P, SIGNOR, iPTMnet, phosphoELM; PMID 11584018, 17570479, 16081423]
- A6I3C9 acts on Cux1 [DEPOD, HPRD; PMID 9707427, 11584018]
- Atr acts on Cux1 [HPRD, PhosphoSite, SPIKE, iPTMnet; PMID 18077418]
- Ctsl (Procathepsin L) acts on Cux1 [HPRD, HPRD-phos; PMID 15099520]
- Prkaca acts on Cux1 [HPRD, PhosphoSite, iPTMnet, phosphoELM; PMID 16574653]
- Signalling regulators without a cited paper, each acts on Cux1: A6J4J4 [SPIKE]; Prkx [PhosphoSite, phosphoELM]
- E2f4 induces transcription of Cux1 [DoRothEA-A, HTRIdb, PAZAR, TRRUST, DoRothEA confidence A; PMID 17531812, 18347061]
- E2f2 induces transcription of Cux1 [TRRUST, DoRothEA confidence D; PMID 18347061]
- E2f3 induces transcription of Cux1 [TRRUST, DoRothEA confidence D; PMID 18347061]
- Binding partners, no direction known: Bin1 [HPRD, SPIKE; PMID 16169070]; Ca12 [HPRD, SPIKE; PMID 16169070]; Elac2 [HPRD, SPIKE; PMID 16169070]; Max [SPIKE; PMID 20936779]; Rb1 [HPRD, IntAct, Lit-BM-17, SPIKE; PMID 12891711]; Recql5 [HPRD, SPIKE; PMID 16169070]